# Pseudomonas juntendi 18091276

Carbohydrate-active enzymes of this genome, by CAZy family (locus or protein name [GenBank protein]).
Taxonomy ID: 2666183
Lineage: cellular organisms; Bacteria; Pseudomonadati; Pseudomonadota; Gammaproteobacteria; Pseudomonadales; Pseudomonadaceae; Pseudomonas
Glycoside Hydrolases (GH) in 33 proteins; GlycosylTransferases (GT) in 44 proteins; Polysaccharide Lyases (PL) in 2 proteins; Carbohydrate Esterases (CE) in 2 proteins; Auxiliary Activitys (AA) in 1 proteins; Carbohydrate-Binding Modules (CBM) in 8 proteins

GH3 (2): L2Y89_21820 (BglX) [UJW21536.1]; L2Y89_17995 (NagZ) [UJW25282.1]
GH13 (4): L2Y89_17260 [UJW20713.1]; L2Y89_17255 (TreS) [UJW20712.1]; L2Y89_17230 [UJW20707.1]; L2Y89_13645 (TreS) [UJW25155.1]
GH15 (1): L2Y89_09745 [UJW24429.1]
GH16 (1): L2Y89_11800 [UJW24813.1]
GH17 (1): L2Y89_06860 [UJW23885.1]
GH17+GT2 (1): L2Y89_06110 [UJW23743.1]
GH23 (2): L2Y89_18060 [UJW20864.1]; L2Y89_05730 (MltF) [UJW23667.1]
GH23+CBM50+CBM50 (1): L2Y89_17160 [UJW20695.1]
GH24 (2): L2Y89_17690 [UJW20793.1]; L2Y89_11805 [UJW24814.1]
GH50 (1): L2Y89_21010 [UJW21381.1]
GH73 (1): L2Y89_08615 (FlgJ) [UJW24212.1]
GH77 (1): L2Y89_17225 (MalQ) [UJW20706.1]
GH88 (1): L2Y89_15405 [UJW20371.1]
GH102 (1): L2Y89_25030 [UJW22135.1]
GH103 (2): L2Y89_24205 (MltB) [UJW21979.1]; L2Y89_24170 [UJW21973.1]
GH148 (1): L2Y89_15225 [UJW20335.1]
GH186 (1): L2Y89_25320 [UJW25339.1]
GHnc (6): L2Y89_19310 [UJW21089.1]; L2Y89_20255 [UJW21254.1]; L2Y89_27915 [UJW25418.1]; L2Y89_02260 [UJW23032.1]; L2Y89_18885 (MltG) [UJW21009.1]; L2Y89_24200 [UJW21978.1]
GT2 (11): L2Y89_15170 [UJW20324.1]; L2Y89_15195 [UJW20329.1]; L2Y89_25315 (MdoH) [UJW22186.1]; L2Y89_15185 [UJW20327.1]; L2Y89_26950 [UJW22482.1]; L2Y89_22565 [UJW21675.1]; L2Y89_14915 [UJW20278.1]; L2Y89_07130 [UJW23938.1]; L2Y89_09505 [UJW24382.1]; L2Y89_07125 [UJW23937.1]; L2Y89_07230 [UJW23956.1]
GT2+GT2 (1): L2Y89_07115 [UJW23935.1]
GT2+GT4 (1): L2Y89_07095 [UJW23931.1]
GT4 (8): L2Y89_24890 [UJW22110.1]; L2Y89_15175 [UJW20325.1]; L2Y89_18095 [UJW20870.1]; L2Y89_07175 [UJW25225.1]; L2Y89_21990 [UJW25315.1]; L2Y89_07170 [UJW23945.1]; L2Y89_04570 [UJW23447.1]; L2Y89_01605 [UJW22905.1]
GT4+GT4+GT4 (1): L2Y89_07065 [UJW23925.1]
GT5 (1): L2Y89_17215 (GlgA) [UJW20704.1]
GT9 (2): L2Y89_01595 (WaaF) [UJW22903.1]; L2Y89_01600 (WaaC) [UJW22904.1]
GT19 (1): L2Y89_06230 (LpxB) [UJW23766.1]
GT26 (1): L2Y89_15165 [UJW20323.1]
GT28 (1): L2Y89_22325 (MurG) [UJW21633.1]
GT30 (1): L2Y89_24825 (WaaA) [UJW22097.1]
GT35 (1): L2Y89_25400 [UJW22201.1]
GT51 (4): L2Y89_25670 [UJW22248.1]; L2Y89_23245 (MrcB) [UJW21800.1]; L2Y89_25780 (MtgA) [UJW22270.1]; L2Y89_03220 (PbpC) [UJW23209.1]
GT104 (1): L2Y89_19790 (EarP) [UJW21173.1]
GT119 (2): L2Y89_22330 (FtsW) [UJW25316.1]; L2Y89_24210 (RodA) [UJW25332.1]
GT121 (1): L2Y89_07225 [UJW23955.1]
GTnc (4): L2Y89_20155 [UJW21236.1]; L2Y89_24875 [UJW22107.1]; L2Y89_08845 [UJW24257.1]; L2Y89_08840 [UJW24256.1]
PL5 (1): L2Y89_22595 [UJW21681.1]
PL7 (1): L2Y89_10735 [UJW24611.1]
CE4 (1): L2Y89_09050 (PuuE) [UJW24295.1]
CE11 (1): L2Y89_22295 (LpxC) [UJW21627.1]
AA10+CBM73 (1): L2Y89_25615 (GbpA) [UJW22239.1]
CBM48+GH13 (3): L2Y89_17250 (GlgB) [UJW20711.1]; L2Y89_17220 (TreZ) [UJW20705.1]; L2Y89_17240 (GlgX) [UJW20709.1]
CBM50 (3): L2Y89_24690 [UJW22070.1]; L2Y89_06310 [UJW23781.1]; L2Y89_01105 (LysM) [UJW22816.1]